Pancreatic secretion - Monodelphis domestica (gray short-tailed opossum)
KEGG pathway mdo04972
Organism: Monodelphis domestica (gray short-tailed opossum) (Eukaryotes > Animals > Mammals > Didelphimorphia)
Derived from the reference map by orthology, which does not show that the pathway is active here.
Class: Organismal Systems > Digestive system

[Interactions and regulation (reference wiring, genes placed by orthology)]
Acetylcholine activates CHRM3.
CHRM3 activates GNAQ.
GNAQ activates PLCB3 group (PLCB3, PLCB1, PLCB2, PLCB4).
PLCB3 group activates Diacylglycerol and D-myo-Inositol 1,4,5-trisphosphate.
Diacylglycerol activates PRKCA/PRKCB.
D-myo-Inositol 1,4,5-trisphosphate activates ITPR1/ITPR2/ITPR3.
CCK is linked to CCKAR (relation type not given).
CCKAR activates GNAQ.
CCKAR indirectly activates CD38/BST1.
CD38/BST1 activates Cyclic ADP-ribose and Nicotinic acid adenine dinucleotide phosphate.
Cyclic ADP-ribose activates RYR2.
Calcium cation acts indirectly on 100033066 [KCNQ1].
Calcium cation activates CLCA1 group (CLCA1, CLCA2, 100009738 [CLCA1], 100009776 [CLCA1], 100009811 [CLCA1], 100009852 [CLCA1], 100009888 [CLCA1], 100011294 [CLCA1], 100618928 [CLCA1], 100009933 [CLCA3_4]) and KCNMA1.
Calcium cation activates RYR2.
SCTR activates GNAS/100029582 [GNAS].
GNAS/100029582 [GNAS] activates ADCY1 group (ADCY1, ADCY2, ADCY3, ADCY4, ADCY5, ADCY7, ADCY8, ADCY9).
ADCY1 group activates 3',5'-Cyclic AMP.
3',5'-Cyclic AMP indirectly activates KCNMA1 and CFTR.

[Genes]
PLA2G12A (100009945): phospholipase A2 group XIIA [K01047; EC 3.1.1.4]
PLA2G12B (100010093): phospholipase A2 group XIIB [K01047; EC 3.1.1.4]
PLA2G2E (100023771): phospholipase A2 group IIE [K01047; EC 3.1.1.4]
PLA2G10 (100024666): phospholipase A2 group X [K01047; EC 3.1.1.4]
PLA2G1B (100026162): phospholipase A2 group IB [K01047; EC 3.1.1.4]
PLA2G2C (100027378): phospholipase A2 group IIC [K01047; EC 3.1.1.4]
PLA2G2F (100027397): phospholipase A2 group IIF [K01047; EC 3.1.1.4]
PLA2G2D (100027418): phospholipase A2 group IID [K01047; EC 3.1.1.4]
100027467: phospholipase A2, membrane associated-like [K01047; EC 3.1.1.4]
PROCA1 (103094068): protein interacting with cyclin A1 [K01047; EC 3.1.1.4]
PLA2G3 (103099972): phospholipase A2 group III [K01047; EC 3.1.1.4]
103105270: basic phospholipase A2 homolog [K01047; EC 3.1.1.4]
103106467: basic phospholipase A2 Sms-N6-like [K01047; EC 3.1.1.4]
AMY1A (100032988): pancreatic alpha-amylase [K01176; EC 3.2.1.1]
CD38 (103094598): CD38 molecule [K01242; EC 3.2.2.6, 2.4.99.20]
CPB1 (100012656): carboxypeptidase B1 [K01291; EC 3.4.17.2]
CPA2 (100617853): carboxypeptidase A2 [K01298; EC 3.4.17.15]
CPB2 (100016398): carboxypeptidase B2 [K01300; EC 3.4.17.20]
100023625: chymotrypsinogen B-like [K01310; EC 3.4.21.1]
100010000: trypsin-like [K01312; EC 3.4.21.4]
100010059: trypsin [K01312; EC 3.4.21.4]
100010109: trypsin-like [K01312; EC 3.4.21.4]
100010619: anionic trypsin-like [K01312; EC 3.4.21.4]
100010951: anionic trypsin-like [K01312; EC 3.4.21.4]
100010991: trypsin-like [K01312; EC 3.4.21.4]
107648909: transmembrane protease serine 4-like [K01312; EC 3.4.21.4]
107649918: mannan-binding lectin serine protease 1-like [K01312; EC 3.4.21.4]
CELA3B (100026235): chymotrypsin-like elastase family member 3B [K01345; EC 3.4.21.70]
CELA2A (100027354): chymotrypsin-like elastase family member 2A [K01346; EC 3.4.21.71]
103094642: chymotrypsin-like elastase family member 2A [K01346; EC 3.4.21.71]
FXYD2 (107652422): FXYD domain containing ion transport regulator 2 [K01538]
ATP1A4 (100029754): sodium/potassium-transporting ATPase subunit alpha-4 [K01539; EC 7.2.2.13]
ATP1A2 (100029759): sodium/potassium-transporting ATPase subunit alpha-2 [K01539; EC 7.2.2.13]
ATP1B2 (100015422): ATPase Na+/K+ transporting subunit beta 2 [K01540]
ATP1B1 (100019139): ATPase Na+/K+ transporting subunit beta 1 [K01540]
ATP1B4 (100020118): ATPase Na+/K+ transporting family member beta 4 [K01540]
ATP1B3 (100618619): ATPase Na+/K+ transporting subunit beta 3 [K01540]
PRKCA (100024674): protein kinase [K02677; EC 2.7.11.13]
CHRM3 (100027809): cholinergic receptor muscarinic 3 [K04131]
CCKAR (100012052): cholecystokinin [K04194]
RAP1A (100033128): RAP1A, member of RAS oncogene family [K04353]
RAC1 (100026992): ras-related C3 botulinum toxin substrate 1 (rho family, small GTP binding protein Rac1) [K04392]
RHOA (100021110): ras homolog family member [K04513]
SCTR (100013364): secretin receptor [K04588]
GNAS (100021523): GNAS complex locus [K04632]
100029582: guanine nucleotide-binding protein G(s) subunit alpha [K04632]
GNAQ (100011605): G protein subunit alpha q [K04634]
100033066: uncharacterized LOC100033066 [K04926]
KCNMA1 (100013395): potassium calcium-activated channel subfamily M alpha 1 [K04936]
ITPR1 (100013305): inositol 1,4,5-trisphosphate receptor type 1 [K04958]
ITPR2 (100010212): inositol 1,4,5-trisphosphate receptor type 2 [K04959]
ITPR3 (100025596): inositol 1,4,5-trisphosphate receptor type 3 [K04960]
RYR2 (100028207): ryanodine receptor 2 [K04962]
TRPC1 (100019524): transient receptor potential cation channel subfamily C member 1 [K04964]
100009738: calcium-activated chloride channel regulator 1-like [K05027]
100009776: calcium-activated chloride channel regulator 1-like [K05027]
100009811: calcium-activated chloride channel regulator 1-like [K05027]
100009852: calcium-activated chloride channel regulator 1-like [K05027]
100009888: calcium-activated chloride channel regulator 1-like [K05027]
100011294: calcium-activated chloride channel regulator 1 [K05027]
CLCA1 (100011439): chloride channel accessory 1 [K05027]
100618928: calcium-activated chloride channel regulator 1-like [K05027]
CLCA2 (100011495): chloride channel accessory 2 [K05028]
100009933: epithelial chloride channel protein-like [K05030]
CFTR (100014119): cystic fibrosis transmembrane conductance regulator [K05031; EC 5.6.1.6]
CCK (100029174): cholecystokinin [K05226]
SLC9A1 (100017140): solute carrier family 9 member A1 [K05742]
ATP2B1 (100011221): ATPase plasma membrane Ca2+ transporting 1 [K05850; EC 7.2.2.10]
ATP2B3 (100014855): ATPase plasma membrane Ca2+ transporting 3 [K05850; EC 7.2.2.10]
ATP2B4 (100016381): ATPase plasma membrane Ca2+ transporting 4 [K05850; EC 7.2.2.10]
ATP2B2 (100024542): ATPase plasma membrane Ca2+ transporting 2 [K05850; EC 7.2.2.10]
100033060: plasma membrane calcium-transporting ATPase 1-like [K05850; EC 7.2.2.10]
ATP2A1 (100014945): ATPase sarcoplasmic/endoplasmic reticulum Ca2+ transporting 1 [K05853; EC 7.2.2.10]
ATP2A2 (100015597): ATPase sarcoplasmic/endoplasmic reticulum Ca2+ transporting 2 [K05853; EC 7.2.2.10]
ATP2A3 (100619889): sarcoplasmic/endoplasmic reticulum calcium ATPase 3-like [K05853; EC 7.2.2.10]
103098393: sarcoplasmic/endoplasmic reticulum calcium ATPase 3-like [K05853; EC 7.2.2.10]
PLCB3 (100031263): phospholipase [K05858; EC 3.1.4.11]
PLCB1 (100031660): phospholipase [K05858; EC 3.1.4.11]
PLCB2 (100031869): phospholipase [K05858; EC 3.1.4.11]
PLCB4 (100033281): phospholipase [K05858; EC 3.1.4.11]
RAP1B (100014092): RAP1B, member of RAS oncogene family [K07836]
RAB3D (100011001): RAB3D, member RAS oncogene family [K07884]
RAB27B (100016702): RAB27B, member RAS oncogene family [K07886]
RAB8A (100014326): RAB8A, member RAS oncogene family [K07901]
RAB11A (100018220): RAB11A, member RAS oncogene family [K07904]
ADCY1 (100030463): adenylate cyclase 1 [K08041; EC 4.6.1.1]
ADCY2 (100013164): adenylate cyclase 2 [K08042; EC 4.6.1.1]
ADCY3 (100025332): adenylate cyclase 3 [K08043; EC 4.6.1.1]
ADCY4 (100030872): adenylate cyclase 4 [K08044; EC 4.6.1.1]
ADCY5 (100019274): adenylate cyclase 5 [K08045; EC 4.6.1.1]
ADCY7 (100013823): adenylate cyclase 7 [K08047; EC 4.6.1.1]
ADCY8 (100026554): adenylate cyclase 8 [K08048; EC 4.6.1.1]
ADCY9 (100013831): adenylate cyclase 9 [K08049; EC 4.6.1.1]
CPA1 (100618537): carboxypeptidase A1 [K08779; EC 3.4.17.1]
CPA3 (100017752): carboxypeptidase A3 [K08780; EC 3.4.17.1]
CTRL (100021711): chymotrypsin like [K09632; EC 3.4.21.-]
SLC12A2 (100022720): solute carrier family 12 member 2 [K10951]
CEL (100017734): carboxyl ester lipase [K12298; EC 3.1.1.3, 3.1.1.13]
SLC4A4 (100014567): solute carrier family 4 member 4 [K13575]
SLC4A2 (100619209): solute carrier family 4 member 2 [K13855]
PNLIP (100027041): pancreatic triacylglycerol lipase [K14073; EC 3.1.1.3]
PNLIPRP1 (100020862): pancreatic lipase related protein 1 [K14074; EC 3.1.1.3]
PNLIPRP2 (100027020): pancreatic lipase-related protein 2 [K14075; EC 3.1.1.3]
SLC26A3 (100010561): solute carrier family 26 (chloride anion exchanger), member 3 [K14078]
BST1 (100015733): bone marrow stromal cell antigen 1 [K18152; EC 3.2.2.6, 2.4.99.20]
CA2 (100025850): carbonic anhydrase 2 [K18245; EC 4.2.1.1]
PRKCB (100013346): protein kinase [K19662; EC 2.7.11.13]
